FAD biosynthesis in Paracoccus aestuarii

Class: Cofactor biosynthesis. Proteins placed by automatic annotation (unreviewed entries).

Sub-pathway: FAD from FMN
Step 1 of 1: FAD synthase (EC 2.7.7.2); riboflavin kinase (EC 2.7.1.26). Genes: D3P06_02715 (A0A419A161)
  FMN + ATP + H(+) = FAD + diphosphate [RHEA:17237]
  riboflavin + ATP = FMN + ADP + H(+) [RHEA:14357]
